Organism: Mucilaginibacter conchicola. Proteins placed by automatic annotation (unreviewed entries).

Sub-pathway: glycine from L-serine
Step 1 of 1: glycine hydroxymethyltransferase (EC 2.1.2.1). Genes: glyA (D0C36_09310, A0A372P0P3)
  (6R)-5,10-methylene-5,6,7,8-tetrahydrofolate + glycine + H2O = (6S)-5,6,7,8-tetrahydrofolate + L-serine [RHEA:15481]

Pathway: glycine biosynthesis (amino-acid biosynthesis) in Mucilaginibacter conchicola.
